Organism: Leptospira dzoumogneensis. Proteins placed by automatic annotation (unreviewed entries).

Sub-pathway: sn-glycerol 3-phosphate from glycerol
Step 1 of 1: glycerol kinase (EC 2.7.1.30). Genes: glpK (EHR06_12535, A0A4Z1ABV7)
  glycerol + ATP = sn-glycerol 3-phosphate + ADP + H(+) [RHEA:21644]

Pathway: glycerol degradation via glycerol kinase pathway (polyol metabolism) in Leptospira dzoumogneensis.
